L-valine biosynthesis in Rubrobacter xylanophilus DSM 9941

Class: Amino-acid biosynthesis. Proteins placed by automatic annotation (unreviewed entries).

Sub-pathway: L-valine from pyruvate
Step 1 of 4: acetolactate synthase (EC 2.2.1.6). Genes: Rxyl_3125 (Q1ARE6)
  2 pyruvate + H(+) = (2S)-2-acetolactate + CO2 [RHEA:25249]
Step 3 of 4: dihydroxy-acid dehydratase (EC 4.2.1.9). Genes: ilvD (Rxyl_1326, Q1AWD8)
  (2R,3R)-2,3-dihydroxy-3-methylpentanoate = (S)-3-methyl-2-oxopentanoate + H2O [RHEA:27694]
  (2R)-2,3-dihydroxy-3-methylbutanoate = 3-methyl-2-oxobutanoate + H2O [RHEA:24809]
Step 4 of 4: branched-chain-amino-acid transaminase (EC 2.6.1.42). Genes: ilvE (Rxyl_3128, Q1ARE3)
  L-isoleucine + 2-oxoglutarate = (S)-3-methyl-2-oxopentanoate + L-glutamate [RHEA:24801]
  L-valine + 2-oxoglutarate = 3-methyl-2-oxobutanoate + L-glutamate [RHEA:24813]
  L-leucine + 2-oxoglutarate = 4-methyl-2-oxopentanoate + L-glutamate [RHEA:18321]
